A KEGG organism pathway
Organism: Rhopilema esculentum (Eukaryotes > Animals > other Eumetazoa > Cnidarians)
The steps and any description are KEGG's general ones. This genome's genes are matched to them by orthology.
Only part of this genome's gene assignments is listed here.

Reactions:
Sulfate <=> Adenylyl sulfate. ATP + Sulfate <=> Diphosphate + Adenylyl sulfate (R00529, EC 2.7.7.4). Catalysed by 3'-phosphoadenosine 5'-phosphosulfate synthase: 135696608.
Adenylyl sulfate => 3'-Phosphoadenylyl sulfate. ATP + Adenylyl sulfate <=> ADP + 3'-Phosphoadenylyl sulfate (R00509, EC 2.7.1.25). Catalysed by 3'-phosphoadenosine 5'-phosphosulfate synthase: 135696608.
O-Acetyl-L-serine + Hydrogen sulfide => L-Cysteine. O-Acetyl-L-serine + Hydrogen sulfide <=> L-Cysteine + Acetate (R00897, EC 2.5.1.47). Catalysed by cysteine synthase: 135689069.
3'-Phosphoadenylyl sulfate => Adenylyl sulfate. 3'-Phosphoadenylyl sulfate + H2O <=> Adenylyl sulfate + Orthophosphate (R00508, EC 3.1.3.7). Catalysed by 3'(2'), 5'-bisphosphate nucleotidase: 135685745; Golgi-resident PAP phosphatase: 135688789.
Sulfite => Sulfate. Sulfite + Oxygen + H2O <=> Sulfate + Hydrogen peroxide (R00533, EC 1.8.3.1). Catalysed by sulfite oxidase: 135681373.
Hydrogen sulfide => S-Sulfanylglutathione. Hydrogen sulfide + Glutathione + Quinone <=> S-Sulfanylglutathione + Hydroquinone (R11929, EC 1.8.5.8). Catalysed by eukaryotic sulfide quinone oxidoreductase: 135690345.
S-Sulfanylglutathione => Sulfite. S-Sulfanylglutathione + Oxygen + H2O <=> Glutathione + Sulfite (R08678, EC 1.13.11.18). Catalysed by sulfur dioxygenase: 135696727.
Methanethiol => Hydrogen sulfide. Methanethiol + Oxygen + H2O <=> Hydrogen sulfide + Formaldehyde + Hydrogen peroxide (R01851, EC 1.8.3.4). Catalysed by methanethiol oxidase: 135690440.
Thiosulfate => Sulfite. Thiosulfate + Cyanide ion <=> Sulfite + Thiocyanate (R01931, EC 2.8.1.1). Catalysed by thiosulfate/3-mercaptopyruvate sulfurtransferase: 135683073, 135683116, 135683456.

Name of this pathway: Sulfur metabolism - Rhopilema esculentum
KEGG pathway res00920
Class: Metabolism > Energy metabolism
